Organism: Photobacterium malacitanum. Proteins placed by automatic annotation (unreviewed entries).

Sub-pathway: 5-phospho-alpha-D-ribose 1-diphosphate from D-ribose 5-phosphate (route I)
Step 1 of 1: ribose-phosphate diphosphokinase (EC 2.7.6.1). Genes: prs (PMAL9190_03656, A0A1Y6MQK9)
  D-ribose 5-phosphate + ATP = 5-phospho-alpha-D-ribose 1-diphosphate + AMP + H(+) [RHEA:15609]

Not placed at a step:
Member: phosphopentomutase (EC 5.4.2.7). Genes: deoB (PMAL9190_03005, A0A1Y6MLL7)
  2-deoxy-alpha-D-ribose 1-phosphate = 2-deoxy-D-ribose 5-phosphate [RHEA:27658]
  alpha-D-ribose 1-phosphate = D-ribose 5-phosphate [RHEA:18793]

Pathway: 5-phospho-alpha-D-ribose 1-diphosphate biosynthesis (metabolic intermediate biosynthesis) in Photobacterium malacitanum.
